Fatty acid biosynthesis (odd-chain) in Seriola lalandi dorsalis
Subsystem of 1841481 (GEMsforTrophicLevels), a genome-scale metabolic model of Seriola lalandi dorsalis. It holds 29 reactions and 1 gene.

1. HMR_2227, EC 2.3.1.85
   [ACP] + propanoyl-CoA -> CoA + propanoyl-[ACP]  (cytosol)
   Genes: fasn

2. HMR_2228, EC 2.3.1.85
   H+ + malonyl-[ACP] + propanoyl-[ACP] -> [ACP] + 3-oxopentanoyl-[ACP] + CO2  (cytosol)
   Genes: fasn

3. HMR_2229, EC 2.3.1.85
   3-oxopentanoyl-[ACP] + H+ + NADPH -> 3-hydroxypentanoyl-[ACP] + NADP+  (cytosol)
   Genes: fasn

4. HMR_2230, EC 2.3.1.85
   3-hydroxypentanoyl-[ACP] -> (2E)-pentenoyl-[ACP] + H2O  (cytosol)
   Genes: fasn

5. HMR_2231, EC 2.3.1.85
   (2E)-pentenoyl-[ACP] + H+ + NADPH -> NADP+ + pentanoyl-[ACP]  (cytosol)
   Genes: fasn

6. HMR_2232, EC 2.3.1.85
   H+ + malonyl-[ACP] + pentanoyl-[ACP] -> [ACP] + 3-oxoheptanoyl-[ACP] + CO2  (cytosol)
   Genes: fasn

7. HMR_2233, EC 2.3.1.85
   3-oxoheptanoyl-[ACP] + H+ + NADPH -> 3-hydroxyheptanoyl-[ACP] + NADP+  (cytosol)
   Genes: fasn

8. HMR_2234, EC 2.3.1.85
   3-hydroxyheptanoyl-[ACP] -> (2E)-heptenoyl-[ACP] + H2O  (cytosol)
   Genes: fasn

9. HMR_2235, EC 2.3.1.85
   (2E)-heptenoyl-[ACP] + H+ + NADPH -> heptanoyl-[ACP] + NADP+  (cytosol)
   Genes: fasn

10. HMR_2236, EC 2.3.1.85
   H+ + heptanoyl-[ACP] + malonyl-[ACP] -> [ACP] + 3-oxononanoyl-[ACP] + CO2  (cytosol)
   Genes: fasn

11. HMR_2237, EC 2.3.1.85
   3-oxononanoyl-[ACP] + H+ + NADPH -> 3-hydroxynonanoyl-[ACP] + NADP+  (cytosol)
   Genes: fasn

12. HMR_2238, EC 2.3.1.85
   3-hydroxynonanoyl-[ACP] -> (2E)-nonenoyl-[ACP] + H2O  (cytosol)
   Genes: fasn

13. HMR_2239, EC 2.3.1.85
   (2E)-nonenoyl-[ACP] + H+ + NADPH -> NADP+ + nonanoyl-[ACP]  (cytosol)
   Genes: fasn

14. HMR_2240, EC 2.3.1.85
   H+ + malonyl-[ACP] + nonanoyl-[ACP] -> [ACP] + 3-oxoundecanoyl-[ACP] + CO2  (cytosol)
   Genes: fasn

15. HMR_2241, EC 2.3.1.85
   3-oxoundecanoyl-[ACP] + H+ + NADPH -> 3-hydroxyundecanoyl-[ACP] + NADP+  (cytosol)
   Genes: fasn

16. HMR_2242, EC 2.3.1.85
   3-hydroxyundecanoyl-[ACP] -> (2E)-undecenoyl-[ACP] + H2O  (cytosol)
   Genes: fasn

17. HMR_2243, EC 2.3.1.85
   (2E)-undecenoyl-[ACP] + H+ + NADPH -> NADP+ + undecanoyl-[ACP]  (cytosol)
   Genes: fasn

18. HMR_2244, EC 2.3.1.85
   H+ + malonyl-[ACP] + undecanoyl-[ACP] -> [ACP] + 3-oxotridecanoyl-[ACP] + CO2  (cytosol)
   Genes: fasn

19. HMR_2245, EC 2.3.1.85
   3-oxotridecanoyl-[ACP] + H+ + NADPH -> 3-hydroxytridecanoyl-[ACP] + NADP+  (cytosol)
   Genes: fasn

20. HMR_2246, EC 2.3.1.85
   3-hydroxytridecanoyl-[ACP] -> (2E)-tridecenoyl-[ACP] + H2O  (cytosol)
   Genes: fasn

21. HMR_2247, EC 2.3.1.85
   (2E)-tridecenoyl-[ACP] + H+ + NADPH -> NADP+ + tridecanoyl-[ACP]  (cytosol)
   Genes: fasn

22. HMR_2249, EC 2.3.1.85
   H+ + malonyl-[ACP] + tridecanoyl-[ACP] -> [ACP] + 3-oxopentadecanoyl-[ACP] + CO2  (cytosol)
   Genes: fasn

23. HMR_2250, EC 2.3.1.85
   3-oxopentadecanoyl-[ACP] + H+ + NADPH -> 3-hydroxypentadecanoyl-[ACP] + NADP+  (cytosol)
   Genes: fasn

24. HMR_2251, EC 2.3.1.85
   3-hydroxypentadecanoyl-[ACP] -> (2E)-pentadecenoyl-[ACP] + H2O  (cytosol)
   Genes: fasn

25. HMR_2252, EC 2.3.1.85
   (2E)-pentadecenoyl-[ACP] + H+ + NADPH -> NADP+ + pentadecanoyl-[ACP]  (cytosol)
   Genes: fasn

26. HMR_2254, EC 2.3.1.85
   H+ + malonyl-[ACP] + pentadecanoyl-[ACP] -> [ACP] + 3-oxoheptadecanoyl-[ACP] + CO2  (cytosol)
   Genes: fasn

27. HMR_2255, EC 2.3.1.85
   3-oxoheptadecanoyl-[ACP] + H+ + NADPH -> 3-hydroxyheptadecanoyl-[ACP] + NADP+  (cytosol)
   Genes: fasn

28. HMR_2256, EC 2.3.1.85
   3-hydroxyheptadecanoyl-[ACP] -> (2E)-heptadecenoyl-[ACP] + H2O  (cytosol)
   Genes: fasn

29. HMR_2257, EC 2.3.1.85
   (2E)-heptadecenoyl-[ACP] + H+ + NADPH -> heptadecanoyl-[ACP] + NADP+  (cytosol)
   Genes: fasn